DUMP biosynthesis in Roseibium alexandrii DFL-11

Class: Pyrimidine metabolism. Proteins placed by automatic annotation (unreviewed entries).

Sub-pathway: dUMP from dCTP (dUTP route)
Step 2 of 2: dUTP diphosphatase (EC 3.6.1.23). Genes: dut (SADFL11_2807, A0A5E8H0S6)
  dUTP + H2O = dUMP + diphosphate + H(+) [RHEA:10248]
